Tyrosine metabolism in Bacteroides stercoris ERR2230162
Subsystem of AGORA2 Bacteroides stercoris ERR2230162, a genome-scale metabolic model of Bacteroides stercoris ERR2230162, version 2.01. It holds 5 reactions and 7 genes.

1. phenylacetate-CoA ligase (hydroxyphenylacetate), EC 6.2.1.-
   4-hydroxyphenylacetate + ATP + Coenzyme A ⇌ AMP + 4-Hydroxyphenylacetyl-CoA + Diphosphate  (cytosol)

2. indolepyruvate ferredoxin oxidoreductase (hydroxyphenylpyvurate), EC 1.2.7.8
   3-(4-hydroxyphenyl)pyruvate + Coenzyme A + Oxidized ferredoxin + proton ⇌ Carbon dioxide + Reduced ferredoxin + 4-Hydroxyphenylacetyl-CoA  (cytosol)

3. prephenate dehydrogenase, EC 1.3.1.12
   Nicotinamide adenine dinucleotide + Prephenate → 3-(4-hydroxyphenyl)pyruvate + Carbon dioxide + Nicotinamide adenine dinucleotide - reduced  (cytosol)
   Genes: ERR2230162.contigs.RAST.CDS.2676

4. Tyrosine Transaminase, EC 2.6.1.1, 2.6.1.5, 2.6.1.57, 2.6.1.9
   2-Oxoglutarate + L-tyrosine ⇌ 3-(4-hydroxyphenyl)pyruvate + L-glutamate  (cytosol)
   Genes: (ERR2230162.contigs.RAST.CDS.2272 or ERR2230162.contigs.RAST.CDS.576 or ERR2230162.contigs.RAST.CDS.831 or ERR2230162.contigs.RAST.CDS.1237 or ERR2230162.contigs.RAST.CDS.2678) or ERR2230162.contigs.RAST.CDS.2678 or (unknown gene and ERR2230162.contigs.RAST.CDS.1860)

5. PrephenateNADP+ oxidoreductase(decarboxylating), EC 1.3.1.13
   Nicotinamide adenine dinucleotide phosphate + Prephenate → 3-(4-hydroxyphenyl)pyruvate + Carbon dioxide + Nicotinamide adenine dinucleotide phosphate - reduced  (cytosol)
   Genes: ERR2230162.contigs.RAST.CDS.2676